Pathway: Isoquinoline alkaloid biosynthesis - Citrus sinensis (Valencia orange)
KEGG pathway cit00950
Organism: Citrus sinensis (Valencia orange) (Eukaryotes > Plants > Eudicots > Rue family)
Genes are placed on KEGG's reference pathway by orthology. The organism may not use every step.
Class: Metabolism > Biosynthesis of other secondary metabolites

[Reactions]
* Dopamine => 3,4-Dihydroxyphenylacetaldehyde. Dopamine + H2O + Oxygen <=> 3,4-Dihydroxyphenylacetaldehyde + Ammonia + Hydrogen peroxide (R04300, EC 1.4.3.21). Catalysed by primary-amine oxidase: 102610710, 102611727, 102618241, 102623979, 102624545, 102625302, 102628236.
* L-Tyrosine => 3,4-Dihydroxy-L-phenylalanine. Oxygen + 2 L-Tyrosine <=> 2 3,4-Dihydroxy-L-phenylalanine (R00031, EC 1.10.3.1). Catalysed by polyphenol oxidase: 102625572.
* 3,4-Dihydroxy-L-phenylalanine => Dopamine. 3,4-Dihydroxy-L-phenylalanine <=> Dopamine + CO2 (R02080, EC 4.1.1.28). Catalysed by aromatic-L-amino-acid/L-tryptophan decarboxylase: 102607021, 102607468, 102609487, 102609509, 102610100, 102616375, 102628190, 112497549.
* L-Tyrosine => 3-(4-Hydroxyphenyl)pyruvate. L-Tyrosine + 2-Oxoglutarate <=> 3-(4-Hydroxyphenyl)pyruvate + L-Glutamate (R00734, EC 2.6.1.1, 2.6.1.5). Catalysed by aspartate aminotransferase, chloroplastic: 102617301; tyrosine aminotransferase: 102611153, 102612119, 102612421, 102612722, 102617885, 102619270; aspartate aminotransferase, cytoplasmic: 102620904, 102621670, 102622558; aspartate aminotransferase, mitochondrial: 102617696, 102625863; bifunctional aspartate aminotransferase and glutamate/aspartate-prephenate aminotransferase: 102629885.
* L-Tyrosine => Tyramine. L-Tyrosine <=> Tyramine + CO2 (R00736, EC 4.1.1.28). Catalysed by aromatic-L-amino-acid/L-tryptophan decarboxylase: 102607021, 102607468, 102609487, 102609509, 102610100, 102616375, 102628190, 112497549.
